Pathway: Nicotinate and nicotinamide metabolism - Campylobacter blaseri
KEGG pathway cbla00760
Organism: Campylobacter blaseri (Prokaryotes > Bacteria > Campylobacterota > Campylobacter)
Projected from a reference pathway through KEGG orthologs, so not all of it need apply to this organism.
Class: Metabolism > Metabolism of cofactors and vitamins

## Reactions
  Nicotinate D-ribonucleotide <=> Deamino-NAD+. ATP + Nicotinate D-ribonucleotide <=> Diphosphate + Deamino-NAD+ (R03005, EC 2.7.7.18). Catalysed by nicotinate-nucleotide adenylyltransferase: nadD_rsfS (CBLAS_0324).
  Deamino-NAD+ => NAD+. ATP + Deamino-NAD+ + Ammonia <=> AMP + Diphosphate + NAD+ (R00189, EC 6.3.1.5). Catalysed by NAD+ synthase: nadE (CBLAS_0683).
  Nicotinate D-ribonucleotide <=> Nicotinate. Nicotinate D-ribonucleotide + Diphosphate + ADP + Orthophosphate <=> Nicotinate + 5-Phospho-alpha-D-ribose 1-diphosphate + ATP + H2O + H+ (R01724, EC 6.3.4.21). Catalysed by nicotinate phosphoribosyltransferase: pncBI (CBLAS_1652).
  Nicotinate D-ribonucleotide => Nicotinate D-ribonucleoside. Nicotinate D-ribonucleotide + H2O <=> Nicotinate D-ribonucleoside + Orthophosphate (R03346, EC 3.1.3.5). Catalysed by 5'/3'-nucleotidase: umpG (CBLAS_0215).
  Nicotinamide => Nicotinate. Nicotinamide + H2O <=> Nicotinate + Ammonia (R01268, EC 3.5.1.19). Catalysed by nicotinamidase/pyrazinamidase: pncA (CBLAS_1687).
  Nicotinamide D-ribonucleotide <=> NAD+. ATP + Nicotinamide D-ribonucleotide <=> Diphosphate + NAD+ (R00137, EC 2.7.7.18). Catalysed by nicotinate-nucleotide adenylyltransferase: nadD_rsfS.
  NAD+ => NADP+. ATP + NAD+ <=> ADP + NADP+ (R00104, EC 2.7.1.23). Catalysed by NAD+ kinase: ppnK (CBLAS_1267).
  NAD+ => Nicotinamide. NAD+ + Histone N6-acetyl-L-lysine + H2O <=> Nicotinamide + Histone-L-lysine + O-Acetyl-ADP-ribose + H+ (R10633, EC 2.3.1.286). Catalysed by NAD-dependent protein deacetylase/lipoamidase: npdA (CBLAS_0010).
  NAD+ => Nicotinamide. NAD+ + Protein N6-acetyl-L-lysine + H2O <=> Nicotinamide + Protein lysine + O-Acetyl-ADP-ribose + H+ (R10634, EC 2.3.1.286). Catalysed by NAD-dependent protein deacetylase/lipoamidase: npdA.
  Nicotinamide D-ribonucleotide => Nicotinate D-ribonucleotide. Nicotinamide D-ribonucleotide + H2O <=> Nicotinate D-ribonucleotide + Ammonia (R02322, EC 3.5.1.42). Catalysed by nicotinamide-nucleotide amidase: pncC (CBLAS_0455).
  Nicotinamide D-ribonucleotide => Nicotinamide-beta-riboside. Nicotinamide D-ribonucleotide + H2O <=> Nicotinamide-beta-riboside + Orthophosphate (R02323, EC 3.1.3.5). Catalysed by 5'/3'-nucleotidase: umpG.
